3-deoxy-D-manno-octulosonate biosynthesis in Buttiauxella noackiae ATCC 51607

Class: Carbohydrate biosynthesis. Proteins placed by automatic annotation (unreviewed entries).

Sub-pathway: 3-deoxy-D-manno-octulosonate from D-ribulose 5-phosphate
Step 2 of 3: 3-deoxy-8-phosphooctulonate synthase (EC 2.5.1.55). Genes: kdsA (M979_1025, A0A1B7HWK3)
  D-arabinose 5-phosphate + phosphoenolpyruvate + H2O = 3-deoxy-alpha-D-manno-2-octulosonate-8-phosphate + phosphate [RHEA:14053]
Step 3 of 3: 3-deoxy-manno-octulosonate-8-phosphatase (EC 3.1.3.45). Genes: M979_3036 (A0A1B7HKK3)
  3-deoxy-alpha-D-manno-2-octulosonate-8-phosphate + H2O = 3-deoxy-alpha-D-manno-oct-2-ulosonate + phosphate [RHEA:11500]
